Pentose phosphate pathway in Pseudomonas brassicae

Class: Carbohydrate degradation. Proteins placed by automatic annotation (unreviewed entries).

Sub-pathway: D-glyceraldehyde 3-phosphate and beta-D-fructose 6-phosphate from D-ribose 5-phosphate and D-xylulose 5-phosphate (non-oxidative stage)
Step 2 of 3: transaldolase (EC 2.2.1.2). Genes: tal (G3436_24515, A0A6B3P240)
  D-sedoheptulose 7-phosphate + D-glyceraldehyde 3-phosphate = D-erythrose 4-phosphate + beta-D-fructose 6-phosphate [RHEA:17053]

Sub-pathway: D-ribulose 5-phosphate from D-glucose 6-phosphate (oxidative stage)
Step 1 of 3: glucose-6-phosphate dehydrogenase (NADP(+)) (EC 1.1.1.49); glucose-6-phosphate dehydrogenase [NAD(P)(+)] (EC 1.1.1.363). Genes: zwf (G3436_06890, A0A6B3NJY4), zwf (G3436_24250, A0A6B3NWA3)
  D-glucose 6-phosphate + NADP(+) = 6-phospho-D-glucono-1,5-lactone + NADPH + H(+) [RHEA:15841]
Step 2 of 3: 6-phosphogluconolactonase (EC 3.1.1.31). Genes: pgl (G3436_25140, A0A6B3NTC0)
  6-phospho-D-glucono-1,5-lactone + H2O = 6-phospho-D-gluconate + H(+) [RHEA:12556]

Not placed at a step:
Other members. Genes: gnd (G3436_24245, A0A6B3P1U4)
